Organism: Vibrio thalassae. Proteins placed by automatic annotation (unreviewed entries).

Other members. Genes: efp (VTH8203_01103, A0A240EH35)

Pathway: polypeptide chain elongation (protein biosynthesis) in Vibrio thalassae.
